Protein biosynthesis > organelle machinery > plastidial ribosome > small ribosomal subunit proteome > component psRPS1
Aquilegia oxysepala, MapMan bin assignment (PLAZA 5.0)

Identifier: 17.7.2.2.1
Parent bin: Protein biosynthesis > organelle machinery > plastidial ribosome > small ribosomal subunit proteome

Genes assigned to this bin (1):
- Aqoxy2G02626
